MapMan bin: Protein translocation > nucleus > nucleocytoplasmic transport > nuclear pore complex (NPC) > central subcomplex > nucleoporin (NUP35)
Species: Brassica napus
Database: MapMan bin assignment (PLAZA 5.0)
Identifier: 23.5.1.1.6.5
Parent bin: Protein translocation > nucleus > nucleocytoplasmic transport > nuclear pore complex (NPC) > central subcomplex

Genes assigned to this bin (1):
- C05p50190
